Organism: Putridiphycobacter roseus. Proteins placed by automatic annotation (unreviewed entries).

Sub-pathway: 1-deoxy-D-xylulose 5-phosphate from D-glyceraldehyde 3-phosphate and pyruvate
Step 1 of 1: 1-deoxy-D-xylulose-5-phosphate synthase (EC 2.2.1.7). Genes: dxs (DNU06_11875, A0A2W1NPK0)
  D-glyceraldehyde 3-phosphate + pyruvate + H(+) = 1-deoxy-D-xylulose 5-phosphate + CO2 [RHEA:12605]

Pathway: 1-deoxy-D-xylulose 5-phosphate biosynthesis (metabolic intermediate biosynthesis) in Putridiphycobacter roseus.
